A KEGG organism pathway
Organism: Virgibacillus pantothenticus (Prokaryotes > Bacteria > Bacilli > Virgibacillus)
The steps and any description are KEGG's general ones. This genome's genes are matched to them by orthology.

[Reaction sequence 1]
(1) Pyruvate + Thiamin diphosphate => 2-(alpha-Hydroxyethyl)thiamine diphosphate. Pyruvate + Thiamin diphosphate <=> 2-(alpha-Hydroxyethyl)thiamine diphosphate + CO2 (R00014, EC 1.2.4.1). Catalysed by pyruvate dehydrogenase E1 component subunit alpha: pdhA (KBP50_10500); pyruvate dehydrogenase E1 component subunit beta: KBP50_10495.
(2) 2-(alpha-Hydroxyethyl)thiamine diphosphate + Enzyme N6-(lipoyl)lysine <=> [Dihydrolipoyllysine-residue acetyltransferase] S-acetyldihydrolipoyllysine + Thiamin diphosphate (R03270, EC 1.2.4.1). Catalysed by pyruvate dehydrogenase E1 component subunit alpha: pdhA; pyruvate dehydrogenase E1 component subunit beta: KBP50_10495.
(3) [Dihydrolipoyllysine-residue acetyltransferase] S-acetyldihydrolipoyllysine => Acetyl-CoA + Enzyme N6-(dihydrolipoyl)lysine. Acetyl-CoA + Enzyme N6-(dihydrolipoyl)lysine <=> CoA + [Dihydrolipoyllysine-residue acetyltransferase] S-acetyldihydrolipoyllysine (R02569, EC 2.3.1.12). Catalysed by pyruvate dehydrogenase E2 component (dihydrolipoyllysine-residue acetyltransferase): KBP50_10490, KBP50_11450.
* Alternative to steps 1-3: Pyruvate => Acetyl-CoA. Pyruvate + CoA + NAD+ <=> Acetyl-CoA + CO2 + NADH + H+ (R00209, EC 1.2.1.104). Catalysed by pyruvate dehydrogenase E1 component subunit alpha: pdhA; pyruvate dehydrogenase E1 component subunit beta: KBP50_10495; dihydrolipoyl dehydrogenase: KBP50_02910, lpdA (KBP50_08225), lpdA (KBP50_10485); pyruvate dehydrogenase E2 component (dihydrolipoyllysine-residue acetyltransferase): KBP50_10490, KBP50_11450. Alternatively: 2 Reduced ferredoxin + Acetyl-CoA + CO2 + 2 H+ <=> 2 Oxidized ferredoxin + Pyruvate + CoA (R01196, EC 1.2.7.1). Catalysed by pyruvate-ferredoxin/flavodoxin oxidoreductase: nifJ (KBP50_15750). Alternatively: Pyruvate + CoA + Oxidized flavodoxin <=> Acetyl-CoA + CO2 + Reduced flavodoxin (R10866, EC 1.2.8.1). Catalysed by pyruvate-ferredoxin/flavodoxin oxidoreductase: nifJ.
(4) Enzyme N6-(dihydrolipoyl)lysine <=> Enzyme N6-(lipoyl)lysine. Enzyme N6-(dihydrolipoyl)lysine + NAD+ <=> Enzyme N6-(lipoyl)lysine + NADH + H+ (R07618, EC 1.8.1.4). Catalysed by dihydrolipoyl dehydrogenase: KBP50_02910, lpdA.

[Reaction sequence 2]
(1) Glycine + Lipoylprotein <=> [Protein]-S8-aminomethyldihydrolipoyllysine + CO2 (R03425, EC 1.4.4.2). Catalysed by glycine cleavage system P protein (glycine dehydrogenase) subunit 1: gcvPA (KBP50_08040); glycine cleavage system P protein (glycine dehydrogenase) subunit 2: gcvPB (KBP50_08045).
(2) [Protein]-S8-aminomethyldihydrolipoyllysine + Tetrahydrofolate <=> Dihydrolipoylprotein + 5,10-Methylenetetrahydrofolate + Ammonia (R04125, EC 2.1.2.10). Catalysed by glycine cleavage system T protein (aminomethyltransferase): gcvT (KBP50_08035).
(3) Dihydrolipoylprotein <=> Lipoylprotein. Dihydrolipoylprotein + NAD+ <=> Lipoylprotein + NADH + H+ (R03815, EC 1.8.1.4). Catalysed by dihydrolipoyl dehydrogenase: KBP50_02910, lpdA.
(4) From the substrate of step 2: Glycine + Tetrahydrofolate => Ammonia + 5,10-Methylenetetrahydrofolate. Glycine + Tetrahydrofolate + NAD+ <=> 5,10-Methylenetetrahydrofolate + Ammonia + CO2 + NADH + H+ (R01221, EC 1.4.1.27). Catalysed by glycine cleavage system P protein (glycine dehydrogenase) subunit 1: gcvPA; glycine cleavage system P protein (glycine dehydrogenase) subunit 2: gcvPB; dihydrolipoyl dehydrogenase: KBP50_02910, lpdA; glycine cleavage system T protein (aminomethyltransferase): gcvT; glycine cleavage system H protein: gcvH (KBP50_11560).

[Reaction sequence 3]
(1) Octanoyl-[acp] => [Glycine cleavage system H]-N6-octanoyl-L-lysine. Octanoyl-[acp] + Glycine cleavage system H <=> [Glycine cleavage system H]-N6-octanoyl-L-lysine + Acyl-carrier protein (R12428, EC 2.3.1.181). Catalysed by lipoyl(octanoyl) transferase: KBP50_19585.
(2) [Glycine cleavage system H]-N6-octanoyl-L-lysine => Dihydrolipoylprotein. [Glycine cleavage system H]-N6-octanoyl-L-lysine + [Fe-S] cluster scaffold protein carrying a [4Fe-4S]2+ cluster + 2 S-Adenosyl-L-methionine + 2 Reduced [2Fe-2S] ferredoxin + 8 H+ <=> Dihydrolipoylprotein + [Fe-S] cluster scaffold protein + 2 Hydrogen sulfide + 4 Fe2+ + 2 L-Methionine + 2 5'-Deoxyadenosine + 2 Oxidized [2Fe-2S] ferredoxin (R12424, EC 2.8.1.8). Catalysed by lipoyl synthase: lipA (KBP50_19580).
(3) Dihydrolipoylprotein => Enzyme N6-(dihydrolipoyl)lysine. Dihydrolipoylprotein + Lipoyl-carrier protein E2 <=> Glycine cleavage system H + Enzyme N6-(dihydrolipoyl)lysine (R12432, EC 2.3.1.204). Catalysed by lipoyl-[GcvH]:protein N-lipoyltransferase: KBP50_20005.

[Further reactions]
* [Lipoyl-carrier protein E2]-N6-octanoyl-L-lysine => Enzyme N6-(dihydrolipoyl)lysine. [Lipoyl-carrier protein E2]-N6-octanoyl-L-lysine + [Fe-S] cluster scaffold protein carrying a [4Fe-4S]2+ cluster + 2 S-Adenosyl-L-methionine + 2 Reduced [2Fe-2S] ferredoxin + 8 H+ <=> Enzyme N6-(dihydrolipoyl)lysine + [Fe-S] cluster scaffold protein + 2 Hydrogen sulfide + 4 Fe2+ + 2 L-Methionine + 2 5'-Deoxyadenosine + 2 Oxidized [2Fe-2S] ferredoxin (R12423, EC 2.8.1.8). Catalysed by lipoyl synthase: lipA.
* Links Enzyme N6-(dihydrolipoyl)lysine + 2-Methylpropanoyl-CoA and [Dihydrolipoyllysine-residue (2-methylpropanoyl)transferase] S-(2-methylpropanoyl)dihydrolipoyllysine. 2-Methylpropanoyl-CoA + Enzyme N6-(dihydrolipoyl)lysine <=> CoA + [Dihydrolipoyllysine-residue (2-methylpropanoyl)transferase] S-(2-methylpropanoyl)dihydrolipoyllysine (R02662, EC 2.3.1.168). Catalysed by 2-oxoisovalerate dehydrogenase E2 component (dihydrolipoyl transacylase): KBP50_02905, KBP50_08240.
* Links Enzyme N6-(dihydrolipoyl)lysine + (S)-2-Methylbutanoyl-CoA and [Dihydrolipoyllysine-residue (2-methylpropanoyl)transferase] S-(2-methylbutanoyl)dihydrolipoyllysine. (S)-2-Methylbutanoyl-CoA + Enzyme N6-(dihydrolipoyl)lysine <=> CoA + [Dihydrolipoyllysine-residue (2-methylpropanoyl)transferase] S-(2-methylbutanoyl)dihydrolipoyllysine (R03174, EC 2.3.1.168). Catalysed by 2-oxoisovalerate dehydrogenase E2 component (dihydrolipoyl transacylase): KBP50_02905, KBP50_08240.
* Links Enzyme N6-(dihydrolipoyl)lysine + 3-Methylbutanoyl-CoA and [Dihydrolipoyllysine-residue (2-methylpropanoyl)transferase] S-(3-methylbutanoyl)dihydrolipoyllysine. 3-Methylbutanoyl-CoA + Enzyme N6-(dihydrolipoyl)lysine <=> CoA + [Dihydrolipoyllysine-residue (2-methylpropanoyl)transferase] S-(3-methylbutanoyl)dihydrolipoyllysine (R04097, EC 2.3.1.168). Catalysed by 2-oxoisovalerate dehydrogenase E2 component (dihydrolipoyl transacylase): KBP50_02905, KBP50_08240.
* 2-Oxoglutarate + Thiamin diphosphate => 3-Carboxy-1-hydroxypropyl-ThPP. 2-Oxoglutarate + Thiamin diphosphate <=> 3-Carboxy-1-hydroxypropyl-ThPP + CO2 (R00621, EC 1.2.4.2). Catalysed by 2-oxoglutarate dehydrogenase E1 component: KBP50_04515.
* 3-Carboxy-1-hydroxypropyl-ThPP + Enzyme N6-(lipoyl)lysine <=> [Dihydrolipoyllysine-residue succinyltransferase] S-succinyldihydrolipoyllysine + Thiamin diphosphate (R03316, EC 1.2.4.2). Catalysed by 2-oxoglutarate dehydrogenase E1 component: KBP50_04515.
* Links Thiamin diphosphate + 3-Methyl-2-oxobutanoic acid and 2-Methyl-1-hydroxypropyl-ThPP. 3-Methyl-2-oxobutanoic acid + Thiamin diphosphate <=> 2-Methyl-1-hydroxypropyl-ThPP + CO2 (R07599, EC 1.2.4.4). Catalysed by 2-oxoisovalerate dehydrogenase E1 component subunit alpha: pdhA (KBP50_02895), KBP50_08230; 2-oxoisovalerate dehydrogenase E1 component subunit beta: KBP50_02900, KBP50_08235.
* Links 2-Methyl-1-hydroxypropyl-ThPP + Enzyme N6-(lipoyl)lysine and Thiamin diphosphate + [Dihydrolipoyllysine-residue (2-methylpropanoyl)transferase] S-(2-methylpropanoyl)dihydrolipoyllysine. 2-Methyl-1-hydroxypropyl-ThPP + Enzyme N6-(lipoyl)lysine <=> [Dihydrolipoyllysine-residue (2-methylpropanoyl)transferase] S-(2-methylpropanoyl)dihydrolipoyllysine + Thiamin diphosphate (R07600, EC 1.2.4.4). Catalysed by 2-oxoisovalerate dehydrogenase E1 component subunit alpha: pdhA, KBP50_08230; 2-oxoisovalerate dehydrogenase E1 component subunit beta: KBP50_02900, KBP50_08235.
* Links Thiamin diphosphate + 4-Methyl-2-oxopentanoate and 3-Methyl-1-hydroxybutyl-ThPP. 4-Methyl-2-oxopentanoate + Thiamin diphosphate <=> 3-Methyl-1-hydroxybutyl-ThPP + CO2 (R07601, EC 1.2.4.4). Catalysed by 2-oxoisovalerate dehydrogenase E1 component subunit alpha: pdhA, KBP50_08230; 2-oxoisovalerate dehydrogenase E1 component subunit beta: KBP50_02900, KBP50_08235.
* Links 3-Methyl-1-hydroxybutyl-ThPP + Enzyme N6-(lipoyl)lysine and Thiamin diphosphate + [Dihydrolipoyllysine-residue (2-methylpropanoyl)transferase] S-(3-methylbutanoyl)dihydrolipoyllysine. 3-Methyl-1-hydroxybutyl-ThPP + Enzyme N6-(lipoyl)lysine <=> [Dihydrolipoyllysine-residue (2-methylpropanoyl)transferase] S-(3-methylbutanoyl)dihydrolipoyllysine + Thiamin diphosphate (R07602, EC 1.2.4.4). Catalysed by 2-oxoisovalerate dehydrogenase E1 component subunit alpha: pdhA, KBP50_08230; 2-oxoisovalerate dehydrogenase E1 component subunit beta: KBP50_02900, KBP50_08235.
* Links Thiamin diphosphate + (S)-3-Methyl-2-oxopentanoic acid and 2-Methyl-1-hydroxybutyl-ThPP. (S)-3-Methyl-2-oxopentanoic acid + Thiamin diphosphate <=> 2-Methyl-1-hydroxybutyl-ThPP + CO2 (R07603, EC 1.2.4.4). Catalysed by 2-oxoisovalerate dehydrogenase E1 component subunit alpha: pdhA, KBP50_08230; 2-oxoisovalerate dehydrogenase E1 component subunit beta: KBP50_02900, KBP50_08235.
* Links 2-Methyl-1-hydroxybutyl-ThPP + Enzyme N6-(lipoyl)lysine and Thiamin diphosphate + [Dihydrolipoyllysine-residue (2-methylpropanoyl)transferase] S-(2-methylbutanoyl)dihydrolipoyllysine. 2-Methyl-1-hydroxybutyl-ThPP + Enzyme N6-(lipoyl)lysine <=> [Dihydrolipoyllysine-residue (2-methylpropanoyl)transferase] S-(2-methylbutanoyl)dihydrolipoyllysine + Thiamin diphosphate (R07604, EC 1.2.4.4). Catalysed by 2-oxoisovalerate dehydrogenase E1 component subunit alpha: pdhA, KBP50_08230; 2-oxoisovalerate dehydrogenase E1 component subunit beta: KBP50_02900, KBP50_08235.
* [Dihydrolipoyllysine-residue succinyltransferase] S-glutaryldihydrolipoyllysine => Enzyme N6-(dihydrolipoyl)lysine + Glutaryl-CoA. Glutaryl-CoA + Enzyme N6-(dihydrolipoyl)lysine <=> CoA + [Dihydrolipoyllysine-residue succinyltransferase] S-glutaryldihydrolipoyllysine (R02571, EC 2.3.1.61). Catalysed by 2-oxoglutarate dehydrogenase E2 component (dihydrolipoamide succinyltransferase): odhB (KBP50_04520).
* [Dihydrolipoyllysine-residue succinyltransferase] S-succinyldihydrolipoyllysine => Succinyl-CoA + Enzyme N6-(dihydrolipoyl)lysine. Succinyl-CoA + Enzyme N6-(dihydrolipoyl)lysine <=> CoA + [Dihydrolipoyllysine-residue succinyltransferase] S-succinyldihydrolipoyllysine (R02570, EC 2.3.1.61). Catalysed by 2-oxoglutarate dehydrogenase E2 component (dihydrolipoamide succinyltransferase): odhB.
* (R)-Lipoate => Lipoyl-AMP. ATP + (R)-Lipoate <=> Diphosphate + Lipoyl-AMP (R07770, EC 6.3.1.20). Catalysed by lipoate---protein ligase: KBP50_04945.
* Octanoic acid => [Lipoyl-carrier protein E2]-N6-octanoyl-L-lysine. ATP + Octanoic acid + Lipoyl-carrier protein E2 <=> [Lipoyl-carrier protein E2]-N6-octanoyl-L-lysine + AMP + Diphosphate (R12429, EC 6.3.1.20). Catalysed by lipoate---protein ligase: KBP50_04945.
* (R)-Lipoate => Lipoylprotein. ATP + (R)-Lipoate + Glycine cleavage system H <=> Lipoylprotein + AMP + Diphosphate (R12433, EC 6.3.1.20). Catalysed by lipoate---protein ligase: KBP50_04945.
* Dihydrolipoate => Dihydrolipoyl-AMP. ATP + Dihydrolipoate <=> Dihydrolipoyl-AMP + Diphosphate (R12434). Catalysed by lipoate---protein ligase: KBP50_04945.
* (R)-Lipoate => Enzyme N6-(lipoyl)lysine. ATP + (R)-Lipoate + Lipoyl-carrier protein E2 <=> Enzyme N6-(lipoyl)lysine + AMP + Diphosphate (R12449, EC 6.3.1.20). Catalysed by lipoate---protein ligase: KBP50_04945.

Name of this pathway: Lipoic acid metabolism - Virgibacillus pantothenticus
KEGG pathway vpt00785
Class: Metabolism > Metabolism of cofactors and vitamins

[Modules complete in this genome]
* Glycine cleavage system (M00621)
* Pyruvate oxidation, pyruvate => acetyl-CoA (M00307)
* Lipoic acid biosynthesis, animals and bacteria, octanoyl-ACP => dihydrolipoyl-H => dihydrolipoyl-E2 (M00883)
